Glutamate degradation

Organism: Oryza minuta
Source: Plant Reactome R-OMI-1119458; GO: GABA shunt (GO:0006540)

Inferred computationally, by protein orthology, from the curated rice pathway; names of forms and residue numbers follow that pathway's proteins.

Parent pathway: Amino acid catabolism

Steps in order:

1. Formation of GABA
L-Glu => CO2 + GABA
Compartment: cytosol
Catalyst: Homologues of Glutamate decarboxylase, glutamate decarboxylase activity (EC 4.1.1.15)
Where:
  L-Glu = L-glutamate(1-)
  GABA = gamma-aminobutyric acid zwitterion
  Homologues of Glutamate decarboxylase = any of MiLcomp141122_c0_seq3, MiLcomp141122_c0_seq4, MiLcomp139232_c0_seq1, MiLcomp141122_c0_seq5, MiLcomp141122_c0_seq6, MiLcomp141122_c0_seq2, MiLcomp139232_c0_seq2, MiLcomp141122_c0_seq1
Leads to: step 2

2. Formation of succinic semialdehyde
GABA + PYR => L-Ala + SUCCSA
Compartment: mitochondrial matrix
Catalyst: MiLcomp142588_c0_seq1 [mitochondrion], 4-aminobutyrate:pyruvate transaminase activity (EC 2.6.1.96)
Where:
  PYR = pyruvate
  L-Ala = L-alanine zwitterion
  SUCCSA = 4-oxobutanoate
Leads to: step 3

3. Formation of succinate
H2O + NAD+ [mitochondrial matrix] + SUCCSA [mitochondrial matrix] => SUCCA [mitochondrial matrix] + NADH [mitochondrial matrix]
Catalyst: MiLcomp135550_c0_seq1 [mitochondrion], succinate-semialdehyde dehydrogenase (NAD+) activity (EC 1.2.1.24)
Where:
  SUCCA = succinate(2-)

Members (10): MiLcomp135550_c0_seq1, MiLcomp139232_c0_seq1, MiLcomp139232_c0_seq2, MiLcomp141122_c0_seq1, MiLcomp141122_c0_seq2, MiLcomp141122_c0_seq3, MiLcomp141122_c0_seq4, MiLcomp141122_c0_seq5, MiLcomp141122_c0_seq6, MiLcomp142588_c0_seq1